L-phenylalanine biosynthesis in Emcibacter nanhaiensis

Class: Amino-acid biosynthesis. Proteins placed by automatic annotation (unreviewed entries).

Sub-pathway: phenylpyruvate from prephenate
Step 1 of 1: prephenate dehydratase (EC 4.2.1.51). Genes: FIV46_17100 (A0A501PBT7)
  prephenate + H(+) = 3-phenylpyruvate + CO2 + H2O [RHEA:21648]
